Organism: Mus musculus (translated from human by orthology)

Regulation collected from pathway and interaction resources:
- Mdk (Midkine) acts on [this gene product] [CellTalkDB, Fantom5, STRING, iTALK; PMID 32196115]

Target: Gpc2
Identifier: Q8BKV1
Protein name: Glypican-2